Organism: Litchfieldia salsa. Proteins placed by automatic annotation (unreviewed entries).

Sub-pathway: heme O from protoheme
Step 1 of 1: heme o synthase (EC 2.5.1.141). Genes: ctaB (SAMN05216565_102216, A0A1H0RIV4), ctaB (SAMN05216565_105110, A0A1H0US88)
  heme b + (2E,6E)-farnesyl diphosphate + H2O = Fe(II)-heme o + diphosphate [RHEA:28070]

Pathway: heme O biosynthesis (porphyrin-containing compound metabolism) in Litchfieldia salsa.
